Chromatin organisation > post-translational histone modification > histone lysine methylation > histone methylation reader activities > histone H3K36 methylation reader (EML)
Zostera marina, MapMan bin assignment (PLAZA 5.0)

Identifier: 12.3.3.9.2
Parent bin: Chromatin organisation > post-translational histone modification > histone lysine methylation > histone methylation reader activities

Genes assigned to this bin (3):
- Zosma05g12410
- Zosma04g17950
- Zosma03g12980
